# Amino sugar and nucleotide sugar metabolism - Chitinophaga pendula
KEGG pathway chf00520
Organism: Chitinophaga pendula (Prokaryotes > Bacteria > Bacteroidota > Chitinophaga)
Derived from the reference map by orthology, which does not show that the pathway is active here.
Only part of this genome's gene assignments is listed here.
Class: Metabolism > Glycan biosynthesis and metabolism

GDP-Man biosynthesis, Fru-6P => GDP-Man (module M01000, complete in this genome):
(1) D-Fructose 6-phosphate <=> D-Mannose 6-phosphate. D-Mannose 6-phosphate <=> D-Fructose 6-phosphate (R00772, EC 5.3.1.8). Catalysed by mannose-6-phosphate isomerase: manA (KTO58_09820).
(2) D-Mannose 6-phosphate <=> D-Mannose 1-phosphate (R01818, EC 5.4.2.8). Catalysed by phosphomannomutase: glmM (KTO58_17805).
(3) D-Mannose 1-phosphate <=> GDP-mannose. GTP + D-Mannose 1-phosphate <=> Diphosphate + GDP-mannose (R00885, EC 2.7.7.13). Catalysed by mannose-1-phosphate guanylyltransferase: KTO58_23775.

UDP-MurNAc biosynthesis, Fru-6P => UDP-MurNAc (module M00995, partly present):
(1) D-Fructose 6-phosphate => D-Glucosamine 6-phosphate. L-Glutamine + D-Fructose 6-phosphate <=> L-Glutamate + D-Glucosamine 6-phosphate (R00768, EC 2.6.1.16). Catalysed by glutamine---fructose-6-phosphate transaminase (isomerizing): glmS (KTO58_16830).
(2) D-Glucosamine 6-phosphate <=> alpha-D-Glucosamine 1-phosphate. Reaction R02060.
(3) alpha-D-Glucosamine 1-phosphate => N-Acetyl-alpha-D-glucosamine 1-phosphate. Reaction R05332.
(4) N-Acetyl-alpha-D-glucosamine 1-phosphate => UDP-N-acetyl-alpha-D-glucosamine. Reaction R00416.
(5) UDP-N-acetyl-alpha-D-glucosamine => UDP-N-acetyl-3-(1-carboxyvinyl)-D-glucosamine. Phosphoenolpyruvate + UDP-N-acetyl-alpha-D-glucosamine <=> UDP-N-acetyl-3-(1-carboxyvinyl)-D-glucosamine + Orthophosphate (R00660, EC 2.5.1.7). Catalysed by UDP-N-acetylglucosamine 1-carboxyvinyltransferase: murA (KTO58_22470).
(6) UDP-N-acetyl-3-(1-carboxyvinyl)-D-glucosamine => UDP-N-acetylmuramate. UDP-N-acetylmuramate + NAD+ <=> UDP-N-acetyl-3-(1-carboxyvinyl)-D-glucosamine + NADH + H+ (R03191, EC 1.3.1.98). Catalysed by UDP-N-acetylmuramate dehydrogenase: murB (KTO58_01950). Alternatively: UDP-N-acetylmuramate + NADP+ <=> UDP-N-acetyl-3-(1-carboxyvinyl)-D-glucosamine + NADPH + H+ (R03192, EC 1.3.1.98). Catalysed by UDP-N-acetylmuramate dehydrogenase: murB.

UDP-Glc biosynthesis, Glc => UDP-Glc (module M00549, partly present):
(1) alpha-D-Glucose => alpha-D-Glucose 6-phosphate. ATP + alpha-D-Glucose <=> ADP + alpha-D-Glucose 6-phosphate (R01786, EC 2.7.1.2). Catalysed by glucokinase: glk (KTO58_10025); glucokinase: KTO58_02110.
(2) alpha-D-Glucose 6-phosphate <=> D-Glucose 1-phosphate. D-Glucose 1-phosphate <=> alpha-D-Glucose 6-phosphate (R00959, EC 5.4.2.2). Catalysed by phosphoglucomutase: KTO58_14485.
(3) D-Glucose 1-phosphate <=> UDP-glucose. Reaction R00289.

Further reactions:
UDP-glucose => UDP-glucuronate. UDP-glucose + H2O + 2 NAD+ <=> UDP-glucuronate + 2 NADH + 2 H+ (R00286, EC 1.1.1.22). Catalysed by UDPglucose 6-dehydrogenase: KTO58_19480.
alpha-D-Galactose => alpha-D-Galactose 1-phosphate. ATP + alpha-D-Galactose <=> ADP + alpha-D-Galactose 1-phosphate (R01092, EC 2.7.1.6). Catalysed by galactokinase: galK (KTO58_20100).
UDP-glucose <=> UDP-alpha-D-galactose (R00291, EC 5.1.3.2). Catalysed by UDP-glucose 4-epimerase: galE (KTO58_26695).
D-Glucosamine 6-phosphate => D-Fructose 6-phosphate. D-Glucosamine 6-phosphate + H2O <=> D-Fructose 6-phosphate + Ammonia (R00765, EC 3.5.99.6). Catalysed by glucosamine-6-phosphate deaminase: nagB (KTO58_02005), KTO58_03650.
UDP-N-acetyl-alpha-D-glucosamine <=> UDP-N-acetyl-D-galactosamine (R00418, EC 5.1.3.7). Catalysed by UDP-N-acetylglucosamine/UDP-N-acetyl-alpha-D-glucosaminouronate 4-epimerase: KTO58_12685.
N-Acetyl-D-glucosamine 6-phosphate => D-Glucosamine 6-phosphate. N-Acetyl-D-glucosamine 6-phosphate + H2O <=> D-Glucosamine 6-phosphate + Acetate (R02059, EC 3.5.1.25). Catalysed by N-acetylglucosamine-6-phosphate deacetylase: nagA (KTO58_03660), nagA (KTO58_22405).
Chitobiose => N-Acetyl-D-glucosamine. Chitobiose + H2O <=> 2 N-Acetyl-D-glucosamine (R00022, EC 3.2.1.52). Catalysed by hexosaminidase: KTO58_02025, KTO58_10575, KTO58_17455.
N-Acetylmuramic acid 6-phosphate <=> N-Acetyl-D-glucosamine 6-phosphate. (R)-Lactate + N-Acetyl-D-glucosamine 6-phosphate <=> N-Acetylmuramic acid 6-phosphate + H2O (R08555, EC 4.2.1.126). Catalysed by N-acetylmuramic acid 6-phosphate etherase: murQ (KTO58_02230).
alpha-D-Glucose 6-phosphate <=> beta-D-Fructose 6-phosphate (R02740, EC 5.3.1.9). Catalysed by glucose-6-phosphate isomerase: pgi (KTO58_10470).
alpha-D-Glucose 6-phosphate <=> D-Fructose 6-phosphate (R13199, EC 5.3.1.9). Catalysed by glucose-6-phosphate isomerase: pgi.
D-Glucose 1-phosphate <=> ADP-glucose. ATP + D-Glucose 1-phosphate <=> Diphosphate + ADP-glucose (R00948, EC 2.7.7.27). Catalysed by glucose-1-phosphate adenylyltransferase: KTO58_12510.
D-Glucose 1-phosphate <=> CDP-glucose. CTP + D-Glucose 1-phosphate <=> Diphosphate + CDP-glucose (R00956, EC 2.7.7.33). Catalysed by glucose-1-phosphate cytidylyltransferase: rfbF (KTO58_25280).
D-Glucose 1-phosphate => dTDP-glucose. dTTP + D-Glucose 1-phosphate <=> Diphosphate + dTDP-glucose (R02328, EC 2.7.7.24). Catalysed by glucose-1-phosphate thymidylyltransferase: rfbA (KTO58_26700), KTO58_27000.

Modules complete in this genome:
GDP-Man biosynthesis, Fru-6P => GDP-Man (M01000)
